MapMan bin: Chromatin organisation > nucleosome remodeling > ISWI chromatin remodeling complexes > ISWI-CRA complex > component ARID5
Species: Chenopodium quinoa
Database: MapMan bin assignment (PLAZA 5.0)
Identifier: 12.4.2.3.2
Parent bin: Chromatin organisation > nucleosome remodeling > ISWI chromatin remodeling complexes > ISWI-CRA complex

Genes assigned to this bin (3):
- AUR62001416
- AUR62025956
- LOC110726713 (AT-rich interactive domain-containing protein 4-like)
